Organism: Helianthus annuus
Source: MapMan bin assignment (PLAZA 5.0)

Genes assigned to this bin (6):
HanXRQChr03g0084081, HanXRQChr03g0084531, HanXRQChr04g0124061, HanXRQChr06g0167381, HanXRQChr12g0358431, HanXRQChr17g0535891

MapMan bin: Multi-process regulation > Programmed Cell Death (PCD) system > PCD regulatory protein (LSD/LOL)
Identifier: 27.2.1
Parent bin: Multi-process regulation > Programmed Cell Death (PCD) system
